One subsystem of AGORA2 Cardiobacterium valvarum F0432, a genome-scale metabolic model of Cardiobacterium valvarum F0432, version 2.01: 20 reactions and 12 genes.

1. (R)-2,3-Dihydroxy-3-methylpentanoate:NADP+ oxidoreductase, EC 1.1.1.86
   (R)-2,3-Dihydroxy-3-methylpentanoate + NADP+ <-> (R)-3-Hydroxy-3-methyl-2-oxopentanoate + H+ + NADPH  (cytosol)
   Genes: HMPREF9080_RS05495 or HMPREF9080_RS05485
   MetaNetX MNXR83171

2. (S)-2-Aceto-2-hydroxybutanoate isomerase, EC 1.1.1.86, 5.4.99.3
   (S)-2-Aceto-2-hydroxybutanoate <-> (R)-3-Hydroxy-3-methyl-2-oxopentanoate  (cytosol)
   Genes: HMPREF9080_RS05495 or HMPREF9080_RS05485
   MetaNetX MNXR76597

3. dihydroxy-acid dehydratase (2,3-dihydroxy-3-methylbutanoate), EC 4.2.1.9
   (R)-2,3-Dihydroxy-3-methylbutanoate -> 3-methyl-2-oxobutanoate + H2O  (cytosol)
   Genes: HMPREF9080_RS10530
   MetaNetX MNXR68691

4. 3-methyl-2-oxobutanoate synthase, EC 2.3.3.13, 4.1.3.12
   3-Carboxy-3-hydroxy-4-methylpentanoate + CoA + H+ <-> 3-methyl-2-oxobutanoate + Acetyl-CoA + H2O  (cytosol)
   Genes: HMPREF9080_RS06875
   MetaNetX MNXR3135

5. Valine Transaminase, EC 2.6.1.42, 2.6.1.6
   2-Oxoglutarate + L-valine <-> 3-methyl-2-oxobutanoate + L-glutamate  (cytosol)
   Genes: HMPREF9080_RS03900
   KEGG R01214; MetaNetX MNXR96230

6. Isoleucine Transaminase, EC 2.6.1.42
   2-Oxoglutarate + L-isoleucine <-> 3-methyl-2-oxopentanoate + L-glutamate  (cytosol)
   Genes: HMPREF9080_RS03900
   Rhea 24804; KEGG R02199; MetaNetX MNXR96228

7. 2-oxoisovalerate dehydrogenase (acylating; 3-methyl-2-oxopentanoate), EC 1.2.1.25
   3-methyl-2-oxopentanoate + CoA + NAD+ -> 2-methylbutanoyl-CoA(4-) + CO2 + NADH  (cytosol)
   MetaNetX MNXR79602

8. Leucine Transaminase, EC 2.6.1.42, 2.6.1.6, 2.6.1.67
   2-Oxoglutarate + L-leucine <-> 4-methyl-2-oxopentanoate + L-glutamate  (cytosol)
   Genes: HMPREF9080_RS03900
   Rhea 18324; KEGG R01090; MetaNetX MNXR96229

9. 2-oxoisovalerate dehydrogenase (acylating; 4-methyl-2-oxopentaoate), EC 1.2.1.25
   4-methyl-2-oxopentanoate + CoA + NAD+ <-> CO2 + Isovaleryl-CoA + NADH  (cytosol)
   MetaNetX MNXR3955

10. Dihydroxy-acid dehydratase (2,3-dihydroxy-3-methylpentanoate), EC 4.2.1.9
   (R)-2,3-Dihydroxy-3-methylpentanoate -> 3-methyl-2-oxopentanoate + H2O  (cytosol)
   Genes: HMPREF9080_RS10530
   MetaNetX MNXR79704

11. 3-isopropylmalate dehydrogenase (EC 1.1.1.85)
   3-Carboxy-2-hydroxy-4-methylpentanoate + NAD+ <-> 3-Carboxy-4-methyl-2-oxopentanoate + H+ + NADH  (cytosol)
   Genes: HMPREF9080_RS05680
   MetaNetX MNXR3132

12. 3-isopropylmalate dehydratase, EC 4.2.1.33
   3-Carboxy-2-hydroxy-4-methylpentanoate <-> 2-Isopropylmaleate + H2O  (cytosol)
   Genes: HMPREF9080_RS05685 or HMPREF9080_RS05690 or (HMPREF9080_RS05685 and HMPREF9080_RS05690)
   MetaNetX MNXR3134

13. 2-isopropylmalate hydratase, EC 4.2.1.33
   2-Isopropylmaleate + H2O <-> 3-Carboxy-3-hydroxy-4-methylpentanoate  (cytosol)
   Genes: HMPREF9080_RS05685 or HMPREF9080_RS05690 or (HMPREF9080_RS05690 and HMPREF9080_RS05685)
   MetaNetX MNXR3133

14. ketol-acid reductoisomerase (2,3-dihydroxy-3-methylbutanoate), EC 1.1.1.86
   (R)-2,3-Dihydroxy-3-methylbutanoate + NADP+ <-> (S)-2-Acetolactate + H+ + NADPH  (cytosol)
   Genes: HMPREF9080_RS05485 or HMPREF9080_RS05495
   MetaNetX MNXR69294

15. 2-Acetolactate pyruvate-lyase (carboxylating), EC 2.2.1.6
   (S)-2-Acetolactate + Thiamine diphosphate <-> Hydroxy ethyl Thiamin diphosphate + Pyruvate  (cytosol)
   Genes: HMPREF9080_RS05505 and (HMPREF9080_RS05510 or HMPREF9080_RS05515)
   MetaNetX MNXR70454

16. (S)-2-Aceto-2-hydroxybutanoate pyruvate-lyase (carboxylating), EC 2.2.1.6
   2-Oxobutanoate + Hydroxy ethyl Thiamin diphosphate <-> (S)-2-Aceto-2-hydroxybutanoate + Thiamine diphosphate  (cytosol)
   Genes: (HMPREF9080_RS05510 or HMPREF9080_RS05515) and HMPREF9080_RS05505
   MetaNetX MNXR79679

17. pyruvatethiamin diphosphate acetaldehydetransferase, EC 2.2.1.6
   H+ + Pyruvate + Thiamine diphosphate -> CO2 + Hydroxy ethyl Thiamin diphosphate  (cytosol)
   Genes: ((HMPREF9080_RS05510 or HMPREF9080_RS05515) and HMPREF9080_RS05505) or HMPREF9080_RS04030
   MetaNetX MNXR73600

18. Lipoamide synthase, EC 1.2.4.1
   S-Acetyldihydrolipoamide + Thiamine diphosphate -> Hydroxy ethyl Thiamin diphosphate + lipoamide  (cytosol)
   Genes: HMPREF9080_RS04030
   MetaNetX MNXR79609

19. (S)-2-Acetolactate isomerase, EC 5.4.99.3, 1.1.1.86
   (S)-2-Acetolactate <-> 2-Oxo-3-hydroxyisovalerate  (cytosol)
   Genes: HMPREF9080_RS05495 or HMPREF9080_RS05485
   MetaNetX MNXR74397

20. ketol-acid reductoisomerase (2,3-dihydroxy-3-methylbutanoate), EC 1.1.1.86
   (R)-2,3-Dihydroxy-3-methylbutanoate + NADP+ <-> 2-Oxo-3-hydroxyisovalerate + H+ + NADPH  (cytosol)
   Genes: HMPREF9080_RS05485 or HMPREF9080_RS05495
   MetaNetX MNXR74267

Subsystem: Valine, leucine, and isoleucine metabolism